Organism: Mannheimia granulomatis. Proteins placed by automatic annotation (unreviewed entries).

Member: nitrite reductase (cytochrome; ammonia-forming) (EC 1.7.2.2). Genes: nrfA (AK33_04160, A0A011MJ02)
  6 Fe(III)-[cytochrome c] + NH4(+) + 2 H2O = 6 Fe(II)-[cytochrome c] + nitrite + 8 H(+) [RHEA:13089]

Pathway: nitrate reduction (assimilation) (nitrogen metabolism) in Mannheimia granulomatis.
